Vesicle trafficking > endocytic trafficking
Vaccinium macrocarpon, MapMan bin assignment (PLAZA 5.0)

Identifier: 22.4
Parent bin: Vesicle trafficking
Child terms with annotated genes: Vesicle trafficking > endocytic trafficking > ESCRT-mediated sorting (38); Vesicle trafficking > endocytic trafficking > Retromer-mediated protein recycling (12); Vesicle trafficking > endocytic trafficking > ubiquitylated cargo adaptation (11); Vesicle trafficking > endocytic trafficking > endocytic recycling (5); Vesicle trafficking > endocytic trafficking > clathrin-independent machinery (5)

Vesicle trafficking > endocytic trafficking > ESCRT-mediated sorting (38):
vmacro20844, vmacro18447, vmacro16997, vmacro10547, vmacro01372, vmacro10323, vmacro18428, vmacro00263, vmacro13783, vmacro03305, vmacro08805, vmacro07356, vmacro12276, vmacro07568, vmacro23001, vmacro17176, vmacro05563, vmacro22307, vmacro10562, vmacro06267, vmacro10827, vmacro14399, vmacro10818, vmacro06215, vmacro02679,
vmacro21209, vmacro21698, vmacro03261, vmacro07271, vmacro02061, vmacro18827, vmacro20695, vmacro09729, vmacro18902, vmacro20849, vmacro18460, vmacro05271, vmacro06320

Vesicle trafficking > endocytic trafficking > Retromer-mediated protein recycling (12):
- vmacro02895
- vmacro02917
- vmacro06417
- vmacro07442
- vmacro07571
- vmacro09995
- vmacro10145
- vmacro16410
- vmacro18118
- vmacro18202
- vmacro22195
- vmacro23196

Vesicle trafficking > endocytic trafficking > ubiquitylated cargo adaptation (11):
vmacro00874 vmacro01169 vmacro06514 vmacro08073 vmacro10621 vmacro11073 vmacro12734 vmacro14819 vmacro17707 vmacro20345 vmacro22177

Vesicle trafficking > endocytic trafficking > endocytic recycling (5):
vmacro22318 vmacro15786 vmacro09694 vmacro23324 vmacro15805

Vesicle trafficking > endocytic trafficking > clathrin-independent machinery (5):
- vmacro05154
- vmacro05155
- vmacro05156
- vmacro19032
- vmacro22580
